A KEGG organism pathway
Organism: Acinetobacter baylyi (Prokaryotes > Bacteria > other Gammaproteobacteria > Acinetobacter)
Genes are placed on KEGG's reference pathway by orthology. The organism may not use every step.

[Interactions and regulation (reference wiring, genes placed by orthology)]
  nolF/ACIAD2943 [acrA] binds tolC/conserved.
  lpxA activates KDO2-lipid A.

[Genes]
  lpxA (ACIAD1382): UDP-N-acetylglucosamine acyltransferase [K00677; EC 2.3.1.129]
  nolF (ACIAD0784): membrane fusion protein, multidrug efflux system [K03585]
  ACIAD2943: membrane fusion protein, multidrug efflux system [K03585]
  dsbA (ACIAD0045): thiol:disulfide interchange protein, periplasmic, alkali-inducible [K03673; EC 1.8.4.15]
  eptA (ACIAD1423): lipid A ethanolaminephosphotransferase [K03760; EC 2.7.8.43]
  ppiA (ACIAD3647): peptidyl-prolyl cis-trans isomerase precursor (PPIase) (Rotamase) [K03767; EC 5.2.1.8]
  ACIAD2586: putative serine protease [K04771; EC 3.4.21.107]
  tolC (ACIAD0278): channel-tunnel spanning the outer membrane and periplasm segregation of daughter chromosomes [K12340]
  conserved (ACIAD2648): putative outer membrane efflux protein [K12340]
  ACIAD2415: phosphatidylglycerol lysyltransferase [K14205; EC 2.3.2.3]

This pathway is Cationic antimicrobial peptide (CAMP) resistance - Acinetobacter baylyi.
KEGG pathway aci01503
Class: Human Diseases > Drug resistance: antimicrobial
